Polypeptide chain elongation in Octodon degus

Class: Protein biosynthesis. Proteins placed by automatic annotation (unreviewed entries).

Member: protein-synthesizing GTPase (EC 3.6.5.3). Genes: Gfm1 (A0A6P3F6F9)
  GTP + H2O = GDP + phosphate + H(+) [RHEA:19669]
